2-deoxy-D-ribose 1-phosphate degradation in Haloarcula pellucida

Class: Carbohydrate degradation. Proteins placed by automatic annotation (unreviewed entries).

Sub-pathway: D-glyceraldehyde 3-phosphate and acetaldehyde from 2-deoxy-alpha-D-ribose 1-phosphate
Step 2 of 2: deoxyribose-phosphate aldolase (EC 4.1.2.4). Genes: deoC (GCM10009030_18310, A0A830GKZ1)
  2-deoxy-D-ribose 5-phosphate = D-glyceraldehyde 3-phosphate + acetaldehyde [RHEA:12821]
